Sodalis sp. RH14
================

Carbohydrate-active enzymes of this genome, by CAZy family (locus or protein name [GenBank protein]).
Taxonomy ID: 3394329
Lineage: cellular organisms; Bacteria; Pseudomonadati; Pseudomonadota; Gammaproteobacteria; Enterobacterales; Bruguierivoracaceae; Sodalis; unclassified Sodalis (in: enterobacteria)
Glycoside Hydrolases (GH) in 61 proteins; GlycosylTransferases (GT) in 52 proteins; Polysaccharide Lyases (PL) in 1 proteins; Carbohydrate Esterases (CE) in 4 proteins; Auxiliary Activitys (AA) in 5 proteins; Carbohydrate-Binding Modules (CBM) in 15 proteins

GH1 (7): ACL2XQ_09445 [XNW37102.1]; ACL2XQ_22230 [XNW34515.1]; ACL2XQ_21440 [XNW34371.1]; ACL2XQ_09910 [XNW37190.1]; ACL2XQ_26075 [XNW35203.1]; ACL2XQ_11580 [XNW37479.1]; ACL2XQ_07220 [XNW36696.1]
GH1+GT4 (1): ACL2XQ_04690 [XNW36239.1]
GH2 (1): ACL2XQ_19315 [XNW33974.1]
GH3 (2): ACL2XQ_06375 (BglX) [XNW36545.1]; ACL2XQ_07410 (NagZ) [XNW36731.1]
GH5 (2): ACL2XQ_10255 (fragment) [XNW37250.1]; ACL2XQ_10260 (fragment) [XNW37251.1]
GH8 (1): ACL2XQ_25305 [XNW35062.1]
GH13 (5): ACL2XQ_13665 (TreY) [XNW32953.1]; ACL2XQ_00795 [XNW35541.1]; ACL2XQ_01495 [XNW35671.1]; ACL2XQ_08025 (AmyA) [XNW36846.1]; ACL2XQ_24090 [XNW38113.1]
GH15 (2): ACL2XQ_02010 [XNW35761.1]; ACL2XQ_01000 [XNW35577.1]
GH19 (1): ACL2XQ_18510 [XNW33835.1]
GH23 (5): ACL2XQ_22110 (MltC) [XNW34494.1]; ACL2XQ_22380 [XNW34545.1]; ACL2XQ_19465 (MltF) [XNW34002.1]; ACL2XQ_03370 (SltY) [XNW37882.1]; ACL2XQ_02445 (IagB) [XNW35841.1]
GH23+CBM50+CBM50 (1): ACL2XQ_04515 (MltD) [XNW36207.1]
GH31 (2): ACL2XQ_01500 [XNW35672.1]; ACL2XQ_11985 [XNW37553.1]
GH37 (2): ACL2XQ_20575 (TreA) [XNW34209.1]; ACL2XQ_11755 (TreA) [XNW37509.1]
GH39 (1): ACL2XQ_17025 [XNW33564.1]
GH42 (1): ACL2XQ_08355 [XNW36907.1]
GH43 (1): ACL2XQ_03840 [XNW36098.1]
GH43+CBM91 (3): ACL2XQ_18330 [XNW33807.1]; ACL2XQ_08565 [XNW36949.1]; ACL2XQ_25850 [XNW35162.1]
GH73 (1): ACL2XQ_15425 (FlgJ) [XNW33277.1]
GH77 (2): ACL2XQ_24160 (MalQ) [XNW34862.1]; ACL2XQ_01590 (MalQ) [XNW35686.1]
GH88 (1): ACL2XQ_08525 [XNW36941.1]
GH102 (1): ACL2XQ_21295 (MltA) [XNW34344.1]
GH103 (2): ACL2XQ_07945 (MltB) [XNW36832.1]; ACL2XQ_14755 [XNW33152.1]
GH105 (1): ACL2XQ_02155 [XNW35790.1]
GH108 (1): ACL2XQ_17590 [XNW33669.1]
GH127 (1): ACL2XQ_19970 [XNW34091.1]
GH176 (1): ACL2XQ_12420 [XNW37634.1]
GH186 (2): ACL2XQ_02080 [XNW35775.1]; ACL2XQ_07230 [XNW36698.1]
GHnc (4): ACL2XQ_09130 [XNW37046.1]; ACL2XQ_10865 [XNW37358.1]; ACL2XQ_09765 [XNW37164.1]; ACL2XQ_09100 [XNW37040.1]
GT1 (1): ACL2XQ_11355 [XNW37441.1]
GT2 (13): ACL2XQ_26125 [XNW35213.1]; ACL2XQ_24460 (BcsA) [XNW34917.1]; ACL2XQ_25285 (BcsA) [XNW35058.1]; ACL2XQ_26035 [XNW35195.1]; ACL2XQ_26840 [XNW35336.1]; ACL2XQ_13140 [XNW37760.1]; ACL2XQ_12105 [XNW37573.1]; ACL2XQ_16810 [XNW33525.1]; ACL2XQ_17045 [XNW33568.1]; ACL2XQ_22460 (ArnC) [XNW34560.1]; ACL2XQ_26025 [XNW35193.1]; ACL2XQ_26860 [XNW35339.1]; ACL2XQ_07235 (MdoH) [XNW36699.1]
GT4 (9): ACL2XQ_12425 [XNW37635.1]; ACL2XQ_16905 [XNW33541.1]; ACL2XQ_16910 [XNW33542.1]; ACL2XQ_26040 [XNW35196.1]; ACL2XQ_26850 [XNW38158.1]; ACL2XQ_17040 [XNW33567.1]; ACL2XQ_12100 [XNW37572.1]; ACL2XQ_26900 [XNW38159.1]; ACL2XQ_17035 [XNW33566.1]
GT4+GT4 (1): ACL2XQ_16915 (fragment) [XNW33543.1]
GT5 (1): ACL2XQ_24195 (GlgA) [XNW34868.1]
GT8 (2): ACL2XQ_07780 [XNW36802.1]; ACL2XQ_26870 [XNW35341.1]
GT9 (4): ACL2XQ_26855 (RfaQ) [XNW35338.1]; ACL2XQ_26880 (RfaC) [XNW35343.1]; ACL2XQ_26885 (RfaF) [XNW35344.1]; ACL2XQ_01910 [XNW35743.1]
GT19 (1): ACL2XQ_21115 (LpxB) [XNW34309.1]
GT20 (1): ACL2XQ_15565 (OtsA) [XNW33299.1]
GT26 (1): ACL2XQ_24550 (WecG) [XNW34928.1]
GT28 (1): ACL2XQ_03740 (MurG) [XNW36080.1]
GT30 (1): ACL2XQ_26845 (WaaA) [XNW35337.1]
GT35 (2): ACL2XQ_24190 (GlgP) [XNW34867.1]; ACL2XQ_24165 (MalP) [XNW34863.1]
GT51 (4): ACL2XQ_03985 (MrcB) [XNW36121.1]; ACL2XQ_24025 (MrcA) [XNW34837.1]; ACL2XQ_23070 (MtgA) [XNW34668.1]; ACL2XQ_16115 (PbpC) [XNW33398.1]
GT56 (1): ACL2XQ_24560 [XNW34930.1]
GT81 (1): ACL2XQ_15600 [XNW33306.1]
GT83 (1): ACL2XQ_22445 (ArnT) [XNW34558.1]
GT84+GH189+GH94 (1): ACL2XQ_15215 [XNW33239.1]
GT119 (2): ACL2XQ_05615 (MrdB) [XNW36411.1]; ACL2XQ_03735 (FtsW) [XNW36079.1]
GT120 (1): ACL2XQ_24555 (WzyE) [XNW34929.1]
GT121 (1): ACL2XQ_26865 [XNW35340.1]
GTnc (1): ACL2XQ_17020 [XNW33563.1]
PL5 (1): ACL2XQ_17450 [XNW33645.1]
CE4 (1): ACL2XQ_04550 (PuuE) [XNW36212.1]
CE9 (2): ACL2XQ_20515 [XNW34197.1]; ACL2XQ_05770 (NagA) [XNW36435.1]
CE11 (1): ACL2XQ_03765 (LpxC) [XNW36085.1]
AA10 (5): ACL2XQ_04130 [XNW36147.1]; ACL2XQ_04120 [XNW36145.1]; ACL2XQ_04125 [XNW36146.1]; ACL2XQ_04135 [XNW36148.1]; ACL2XQ_04140 [XNW36149.1]
CBM12 (3): ACL2XQ_13525 [XNW37828.1]; ACL2XQ_13530 [XNW37829.1]; ACL2XQ_13535 [XNW37830.1]
CBM48+GH13 (4): ACL2XQ_13670 (TreZ) [XNW32954.1]; ACL2XQ_20815 (GlgX) [XNW34254.1]; ACL2XQ_24205 (GlgX) [XNW34870.1]; ACL2XQ_24210 (GlgB) [XNW34871.1]
CBM50 (3): ACL2XQ_15105 (MepM) [XNW33218.1]; ACL2XQ_15340 (LysM) [XNW33261.1]; ACL2XQ_04265 (NlpD) [XNW37900.1]
CBM50+CBM50 (1): ACL2XQ_02910 (AmiB) [XNW35926.1]